Fatty acid beta-oxidation in Nibribacter ruber

Class: Lipid metabolism. Proteins placed by automatic annotation (unreviewed entries).

Member: 3-hydroxyacyl-CoA dehydrogenase (EC 1.1.1.35). Genes: GU926_10240 (A0A6P1NVP8)
  a (3S)-3-hydroxyacyl-CoA + NAD(+) = a 3-oxoacyl-CoA + NADH + H(+) [RHEA:22432]
